Organism: Prasinoderma coloniale
Source: MapMan bin assignment (PLAZA 5.0)

Protein kinase (1):
PRCOL_00001571

Phosphatase (1):
PRCOL_00000843

MapMan bin: Photosynthesis > photophosphorylation > photosystem II > photosynthetic acclimation > regulatory phosphorylation
Identifier: 1.1.1.5.1
Parent bin: Photosynthesis > photophosphorylation > photosystem II > photosynthetic acclimation
Child terms with annotated genes: Photosynthesis > photophosphorylation > photosystem II > photosynthetic acclimation > regulatory phosphorylation > protein kinase (STN7) (1); Photosynthesis > photophosphorylation > photosystem II > photosynthetic acclimation > regulatory phosphorylation > phosphatase (PPH1/TAP38) (1)
